Pathway: Thiamine metabolism - Methanoregula boonei
KEGG pathway mbn00730
Organism: Methanoregula boonei (Prokaryotes > Archaea > Methanobacteriota > Methanoregula)
Projected from a reference pathway through KEGG orthologs, so not all of it need apply to this organism.
Class: Metabolism > Metabolism of cofactors and vitamins

Thiamine biosynthesis, archaea, AIR (+ NAD+) => TMP/TPP (module M00896, partly present)
Step 1: Glycine + NAD+ => ADP-5-ethyl-4-methylthiazole-2-carboxylate. Reaction R12026. No gene is listed for this step.
Step 2: ADP-5-ethyl-4-methylthiazole-2-carboxylate => 2-(2-Carboxy-4-methylthiazol-5-yl)ethyl phosphate. Reaction R10711. No gene is listed for this step.
Step 3: New starting compound: Aminoimidazole ribotide => 4-Amino-2-methyl-5-(phosphooxymethyl)pyrimidine. Aminoimidazole ribotide + S-Adenosyl-L-methionine <=> 4-Amino-2-methyl-5-(phosphooxymethyl)pyrimidine + 5'-Deoxyadenosine + L-Methionine + Formate + CO (R03472, EC 4.1.99.17). Catalysed by phosphomethylpyrimidine synthase: Mboo_0044.
Step 4: 4-Amino-2-methyl-5-(phosphooxymethyl)pyrimidine => 4-Amino-5-hydroxymethyl-2-methylpyrimidine diphosphate. Reaction R04509. No gene is listed for this step.
Step 5: 4-Amino-5-hydroxymethyl-2-methylpyrimidine diphosphate + 2-(2-Carboxy-4-methylthiazol-5-yl)ethyl phosphate => Thiamin monophosphate. 4-Amino-5-hydroxymethyl-2-methylpyrimidine diphosphate + 2-(2-Carboxy-4-methylthiazol-5-yl)ethyl phosphate <=> Thiamin monophosphate + Diphosphate + CO2 (R10712, EC 2.5.1.3). Catalysed by thiamine-phosphate pyrophosphorylase: Mboo_2056; thiamine-phosphate diphosphorylase: Mboo_1394.
Step 6: Thiamin monophosphate => Thiamin diphosphate. ATP + Thiamin monophosphate <=> ADP + Thiamin diphosphate (R00617, EC 2.7.4.16). Catalysed by thiamine-monophosphate kinase: Mboo_2319.

Thiamine salvage pathway, HMP/HET => TMP (module M00899, partly present)
Step 1: 5-(2-Hydroxyethyl)-4-methylthiazole => 4-Methyl-5-(2-phosphooxyethyl)thiazole. ATP + 5-(2-Hydroxyethyl)-4-methylthiazole <=> ADP + 4-Methyl-5-(2-phosphooxyethyl)thiazole (R04448, EC 2.7.1.50). Catalysed by hydroxyethylthiazole kinase: Mboo_2055.
Step 2: New starting compound: 4-Amino-5-hydroxymethyl-2-methylpyrimidine => 4-Amino-2-methyl-5-(phosphooxymethyl)pyrimidine. Reaction R03471. No gene is listed for this step.
Step 3: 4-Amino-2-methyl-5-(phosphooxymethyl)pyrimidine => 4-Amino-5-hydroxymethyl-2-methylpyrimidine diphosphate. Reaction R04509. No gene is listed for this step.
Step 4: 4-Amino-5-hydroxymethyl-2-methylpyrimidine diphosphate + 4-Methyl-5-(2-phosphooxyethyl)thiazole => Thiamin monophosphate. 4-Amino-5-hydroxymethyl-2-methylpyrimidine diphosphate + 4-Methyl-5-(2-phosphooxyethyl)thiazole <=> Diphosphate + Thiamin monophosphate (R03223, EC 2.5.1.3). Catalysed by thiamine-phosphate pyrophosphorylase: Mboo_2056; thiamine-phosphate diphosphorylase: Mboo_1394.

Further reactions
Adenylyl-[sulfur-carrier protein] => Thiocarboxy-[sulfur-carrier protein]. [Enzyme]-S-sulfanylcysteine + Adenylyl-[sulfur-carrier protein] + Reduced acceptor <=> AMP + Thiocarboxy-[sulfur-carrier protein] + [Enzyme]-cysteine + Acceptor (R07461, EC 2.8.1.4). Catalysed by tRNA uracil 4-sulfurtransferase: Mboo_2042, Mboo_1987.
Thiamin diphosphate => Thiamin triphosphate. Thiamin diphosphate + ADP <=> Thiamin triphosphate + AMP (R11319, EC 2.7.4.3). Catalysed by adenylate kinase: Mboo_0556.
[Enzyme]-cysteine + L-Cysteine => [Enzyme]-S-sulfanylcysteine. [Enzyme]-cysteine + L-Cysteine <=> [Enzyme]-S-sulfanylcysteine + L-Alanine (R07460, EC 2.8.1.7). Catalysed by cysteine desulfurase: Mboo_0356, Mboo_2125.
